Cadm4
Organism: Rattus norvegicus
Protein name: Cell adhesion molecule 4

Ligands in cell-cell communication lists:
Cadm1 (Cell adhesion molecule 1): listed by ConnectomeDB2025; inferred from the human pair; PMID 30131958
Cadm2 (Cell adhesion molecule 2): listed by ConnectomeDB2025; inferred from the human pair; PMID 30131958
Cadm3 (Cell adhesion molecule 3): listed by ConnectomeDB2025; inferred from the human pair; PMID 30131958, 33889941
Cadm4 (Cell adhesion molecule 4): listed by ConnectomeDB2025; inferred from the human pair; PMID 30131958